AGORA2 Polynesia massiliensis MS3: Pyrimidine synthesis
Organism: Polynesia massiliensis MS3
12 reactions and 21 genes.
Reactions are grouped by the subsystem they have in other AGORA2 strains.

- 2 ATP + L-glutamine + H2O + Bicarbonate -> 2 ADP + Carbamoyl phosphate + L-glutamate + 2 H+ + phosphate in the cytoplasm. Carbamoyl-Phosphate Synthase (Glutamine-Hydrolysing) (EC 6.3.5.5), encoded by Polynesia_massiliensis_MS3.RAST.CDS.6111 and (Polynesia_massiliensis_MS3.RAST.CDS.5689 or Polynesia_massiliensis_MS3.RAST.CDS.6112 or Polynesia_massiliensis_MS3.RAST.CDS.2879).
- L-aspartate + Carbamoyl phosphate -> N-Carbamoyl-L-aspartate + H+ + phosphate in the cytoplasm. aspartate carbamoyltransferase (EC 2.1.3.2), encoded by Polynesia_massiliensis_MS3.RAST.CDS.4102 or Polynesia_massiliensis_MS3.RAST.CDS.4103.
- (S)-dihydroorotate + H2O <-> N-Carbamoyl-L-aspartate + H+ in the cytoplasm. Dihydroorotase (EC 3.5.2.3), encoded by Polynesia_massiliensis_MS3.RAST.CDS.5710.
- ATP + L-glutamine + H2O + UTP -> ADP + CTP + L-glutamate + 2 H+ + phosphate in the cytoplasm. CTP Synthase (Glutamine) (EC 6.3.4.2), encoded by Polynesia_massiliensis_MS3.RAST.CDS.7165.
- (S)-dihydroorotate + Ubiquinone-8 -> Orotate + Ubiquinol-8 in the cytoplasm. dihydoorotic acid dehydrogenase (quinone8) (EC 1.3.5.2), encoded by Polynesia_massiliensis_MS3.RAST.CDS.5711 and (Polynesia_massiliensis_MS3.RAST.CDS.5712 or Polynesia_massiliensis_MS3.RAST.CDS.1925).
- Orotate + 5-Phospho-alpha-D-ribose 1-diphosphate -> Orotidine 5-phosphate + Diphosphate in the cytoplasm. Orotidine-5-phosphate pyrophosphate phosphoribosyltransferase (EC 2.4.2.10), encoded by Polynesia_massiliensis_MS3.RAST.CDS.4443.
- H+ + Orotidine 5-phosphate -> CO2 + UMP in the cytoplasm. Orotidine-5-Phosphate Decarboxylase (EC 4.1.1.23), encoded by Polynesia_massiliensis_MS3.RAST.CDS.4442.
- (S)-dihydroorotate + Menaquinone 8 -> Menaquinol 8 + Orotate in the cytoplasm. dihydroorotic acid (menaquinone-8) (EC 1.3.5.2), encoded by (Polynesia_massiliensis_MS3.RAST.CDS.1925 or Polynesia_massiliensis_MS3.RAST.CDS.5712) and Polynesia_massiliensis_MS3.RAST.CDS.5711.
- ATP + Uridine -> ADP + H+ + UMP in the cytoplasm. Uridine Kinase (ATP:Uridine) (EC 2.7.1.213, 2.7.1.48), encoded by Polynesia_massiliensis_MS3.RAST.CDS.5783.
- GTP + Uridine -> GDP + H+ + UMP in the cytoplasm. uridine kinase (GTP:Uridine) (EC 2.7.1.48), encoded by Polynesia_massiliensis_MS3.RAST.CDS.5783.
- ITP(3-) + Uridine -> H+ + IDP(3-) + UMP in the cytoplasm. uridine kinase (ITP:Uridine) (EC 2.7.1.48), encoded by Polynesia_massiliensis_MS3.RAST.CDS.5783.
- alpha-D-Ribose 5-phosphate + uracil <-> H2O + Pseudouridine 5-phosphate in the cytoplasm. yUMP synthetase (EC 4.2.1.70), encoded by ((Polynesia_massiliensis_MS3.RAST.CDS.6613 or Polynesia_massiliensis_MS3.RAST.CDS.5193) and Polynesia_massiliensis_MS3.RAST.CDS.3305) or unknown genes and Polynesia_massiliensis_MS3.RAST.CDS.3256 and unknown gene and Polynesia_massiliensis_MS3.RAST.CDS.3244 and (Polynesia_massiliensis_MS3.RAST.CDS.6719 or Polynesia_massiliensis_MS3.RAST.CDS.5963)).

Genes: Polynesia_massiliensis_MS3.RAST.CDS.4102, Polynesia_massiliensis_MS3.RAST.CDS.4103, Polynesia_massiliensis_MS3.RAST.CDS.6111, Polynesia_massiliensis_MS3.RAST.CDS.5689, Polynesia_massiliensis_MS3.RAST.CDS.6112, Polynesia_massiliensis_MS3.RAST.CDS.2879, Polynesia_massiliensis_MS3.RAST.CDS.7165, Polynesia_massiliensis_MS3.RAST.CDS.5711, Polynesia_massiliensis_MS3.RAST.CDS.5712, Polynesia_massiliensis_MS3.RAST.CDS.1925, Polynesia_massiliensis_MS3.RAST.CDS.5710, Polynesia_massiliensis_MS3.RAST.CDS.4442, Polynesia_massiliensis_MS3.RAST.CDS.4443, Polynesia_massiliensis_MS3.RAST.CDS.5783, Polynesia_massiliensis_MS3.RAST.CDS.6613, Polynesia_massiliensis_MS3.RAST.CDS.5193, Polynesia_massiliensis_MS3.RAST.CDS.3305, Polynesia_massiliensis_MS3.RAST.CDS.3256, Polynesia_massiliensis_MS3.RAST.CDS.3244, Polynesia_massiliensis_MS3.RAST.CDS.6719, Polynesia_massiliensis_MS3.RAST.CDS.5963